Aromatic amino acid biosynthesis in Cyclonatronum proteinivorum Omega

Genome GCF_003353065.1 (Other_Bacteria); 17 of 23 orthologous groups present.

- AroG2, 3-deoxy-D-arabino-heptulosonate 7-phosphate (DAHP) synthase (COG3200; EC 2.5.1.54): CYPRO_RS07755 (WP_114985733.1, 468 aa)
- AroB, 3-dehydroquinate synthetase (COG0337; EC 4.2.3.4): CYPRO_RS08465 (WP_114984204.1, 368 aa)
- AroQ, 3-dehydroquinate dehydratase (COG0757; EC 4.2.1.10): CYPRO_RS01025 (WP_114982735.1, 145 aa)
- AroE, Shikimate 5-dehydrogenase (COG0169; EC 1.1.1.25): CYPRO_RS06335 (WP_164682592.1, 294 aa)
- AroK, Shikimate kinase (COG0703; EC 2.7.1.71): CYPRO_RS08460 (WP_114984203.1, 188 aa)
- AroA, 5-enolpyruvylshikimate-3-phosphate synthase (COG0128; EC 2.5.1.19): CYPRO_RS07625 (WP_114985731.1, 435 aa)
- AroC, Chorismate synthase (COG0082; EC 4.2.3.5): CYPRO_RS00150 (WP_114982564.1, 398 aa)
- PheA, Chorismate mutase (COG1605; EC 5.4.99.5): CYPRO_RS01175 (WP_164682432.1, 381 aa), CYPRO_RS16095 (WP_114985587.1, 374 aa)
- PheA2, Prephenate dehydratase (COG0077; EC 4.2.1.51): CYPRO_RS01175 (WP_164682432.1, 381 aa)
- TyrA, Prephenate dehydrogenase (COG0287; EC 1.3.1.12): CYPRO_RS16095 (WP_114985587.1, 374 aa)
- TrpE, Anthranilate/para-aminobenzoate synthases component I (COG0147): CYPRO_RS07775 (WP_114984076.1, 437 aa), CYPRO_RS08850 (WP_114984274.1, 488 aa)
- PabA, Anthranilate/para-aminobenzoate synthase component II (glutamine amidotransferase) (COG0512): CYPRO_RS08860 (WP_114984276.1, 207 aa)
- TrpD, Anthranilate phosphoribosyltransferase glycosyltransferase domain (COG0547; EC 2.4.2.18): CYPRO_RS08865 (WP_114984277.1, 346 aa)
- TrpF, Phosphoribosylanthranilate isomerase (COG0135; EC 5.3.1.24): CYPRO_RS08875 (WP_114984278.1, 219 aa)
- TrpC, Indole-3-glycerol phosphate synthase (COG0134; EC 4.1.1.48): CYPRO_RS08870 (WP_240644715.1, 271 aa)
- TrpA, Tryptophan synthase alpha chain (COG0159; EC 4.2.1.20): CYPRO_RS09240 (WP_240644721.1, 281 aa)
- TrpB, Tryptophan synthase beta chain (COG0133; EC 4.2.1.20): CYPRO_RS09245 (WP_114985754.1, 412 aa)
Not found in this genome: AroGA (COG2876), AroG1 (COG0722), AroD (COG0710), AroK2 (COG1685), AroH (COG4401), TrpB2 (COG1350)
